LRRFIP1
Organism: Homo sapiens

Predicted complexes listed under this subunit:
1. LRRFIP1, TMOD3 [hu.MAP3]
2. MYL9, LRRFIP1, TCEAL2 [hu.MAP3]